Hedgehog signaling pathway - Acanthisitta chloris (rifleman)
KEGG pathway achl04340
Organism: Acanthisitta chloris (rifleman) (Eukaryotes > Animals > Birds > Passeriformes)
Projected from a reference pathway through KEGG orthologs, so not all of it need apply to this organism.
Class: Environmental Information Processing > Signal transduction

The Hedgehog (Hh) signaling pathway has numerous roles in the control of cell proliferation, tissue patterning, stem cell maintenance and development. The primary cilium is an important center for transduction of the Hedgehog signal in vertebrates. In Hh's absence, the Ptch receptor localizes to the cilium, where it inhibits Smo activation. Gli proteins are phosphorylated by PKA, CKI and GSK3B and partially degraded into truncated Gli repressor form (GliR) that suppresses Hh target gene transcription in the nucleus. In Hh's presence, Ptch disappears from the cilium, and activated Smo contributes to the translocation of the protein complex Gli, Sufu, Kif7 to ciliary tip, where Gli dissociates from the negative regulator Sufu. The production of Gli activator form (GliA) occurs and the increased nuclear accumulation of GliA results in activation transcription of Hh target genes.

Interactions and regulation (reference wiring, genes placed by orthology):
* Key: -> activation, -| inhibition, => induced expression, =| repressed expression, --- binding, -+- dissociation, ..> indirect effect, -/- lost interaction, ... state change.
* PTCH1/PTCH2 -| SMO
* GPR161 -> 3',5'-Cyclic AMP
* 3',5'-Cyclic AMP -> 103804251 [PKA]
* 103804251 [PKA] --- CSNK1A1 group (CSNK1A1, CSNK1D, CSNK1E, 103797506 [CSNK1G], 103804111 [CSNK1G], 103804765 [CSNK1G]); 103801526 [GSK3B]
* 103804251 [PKA] -> GLI3/103812020 [GLI2] (phosphorylation)
* GLI3/103812020 [GLI2] --- SUFU; KIF7
* HHATL -| HHAT
* IQCE --- the complex of EFCAB7 + EVC/EVC2
* the complex of 103806632 [ARRB] + KIF3A -> GLI3/103812020 [GLI2]
* KIF3A --- 103806632 [ARRB]
* 103806632 [ARRB] --- GPR161
* PTCH1/PTCH2 --- LRP2/BOC/CDON
* MGRN1 -| SMO
* MOSMO -| SMO
* EVC/EVC2 --- SMO
* SMO -| 103804251 [PKA]
* SMO --- 103806632 [ARRB]
* 103807700 [ADRBK]/103809116 [ADRBK] --- CSNK1A1 group
* 103807700 [ADRBK]/103809116 [ADRBK] -> SMO
* CSNK1A1 group -> SMO (phosphorylation)
* GLI3/103812020 [GLI2] =| GLI3/103812020 [GLI2]; PTCH1/PTCH2; HHIP; CCND1/CCND2; BCL2
* 103804006 [CUL1] --- FBXW11/BTRC
* The complex of 103804006 [CUL1] + FBXW11/BTRC ubiquitinates GLI3/103812020 [GLI2]
* SMURF2/SMURF1 ubiquitinates PTCH1/PTCH2
* The complex of CUL3 + SPOPL/103800475 [SPOP] ubiquitinates SUFU
* CUL3 --- SPOPL/103800475 [SPOP]
* The complex of SPOPL/103800475 [SPOP] + CUL3 ubiquitinates GLI3/103812020 [GLI2]
* GLI3/103812020 [GLI2] => GLI3/103812020 [GLI2]; PTCH1/PTCH2; HHIP; CCND1/CCND2; BCL2

Genes:
* PTCH1 (103801192): LOW QUALITY PROTEIN: protein patched homolog 1 [K06225]
* PTCH2 (103799845): protein patched homolog 2 [K11101]
* SMO (103810830): smoothened homolog [K06226]
* GPR161 (103798721): G-protein coupled receptor 161 [K08439]
* 103804251: cAMP-dependent protein kinase catalytic subunit beta [K04345; EC 2.7.11.11]
* CSNK1A1 (103808673): casein kinase I isoform alpha isoform X1 [K08957; EC 2.7.11.1]
* 103797506: casein kinase I isoform gamma-3 [K08958; EC 2.7.11.1]
* 103804111: casein kinase I isoform gamma-2 [K08958; EC 2.7.11.1]
* 103804765: casein kinase I isoform gamma-1 isoform X1 [K08958; EC 2.7.11.1]
* CSNK1D (103800757): casein kinase I isoform delta isoform X1 [K08959; EC 2.7.11.1]
* CSNK1E (103799990): casein kinase I isoform epsilon [K08960; EC 2.7.11.1]
* 103801526: glycogen synthase kinase-3 beta [K03083; EC 2.7.11.26]
* 103812020: LOW QUALITY PROTEIN: zinc finger protein GLI2-like [K16798]
* GLI3 (103803189): LOW QUALITY PROTEIN: transcriptional activator GLI3 [K06230]
* SUFU (103806457): suppressor of fused homolog [K06229]
* KIF7 (103801186): LOW QUALITY PROTEIN: kinesin-like protein KIF7 [K18806]
* HHIP (103798147): hedgehog-interacting protein [K06231]
* CCND1 (103810712): G1/S-specific cyclin-D1 [K04503]
* CCND2 (103801578): G1/S-specific cyclin-D2 [K10151]
* BCL2 (103807855): apoptosis regulator Bcl-2 [K02161]
* 103804006: cullin-1 [K03347]
* FBXW11 (103802458): F-box/WD repeat-containing protein 11 [K03362]
* BTRC (103811477): F-box/WD repeat-containing protein 1A [K03362]
* HHAT (103799766): protein-cysteine N-palmitoyltransferase HHAT [K24678; EC 2.3.1.-]
* HHATL (103801002): protein-cysteine N-palmitoyltransferase HHAT-like protein [K24679]
* DISP1 (103799005): protein dispatched homolog 1 [K24680]
* SCUBE2 (103809874): signal peptide, CUB and EGF-like domain-containing protein 2 [K24706]
* BOC (103797851): brother of CDO [K20020]
* CDON (103807903): LOW QUALITY PROTEIN: cell adhesion molecule-related/down-regulated by oncogenes [K20033]
* LRP2 (103811710): low-density lipoprotein receptor-related protein 2 [K06233]
* MOSMO (103810901): uncharacterized protein C16orf52 homolog [K23663]
* MGRN1 (103811580): E3 ubiquitin-protein ligase MGRN1 isoform X1 [K10604; EC 2.3.2.27]
* SMURF2 (103807426): E3 ubiquitin-protein ligase SMURF2 [K04678; EC 2.3.2.26]
* SMURF1 (103811855): E3 ubiquitin-protein ligase SMURF1 [K04678; EC 2.3.2.26]
* 103807700: LOW QUALITY PROTEIN: beta-adrenergic receptor kinase 1-like [K00910; EC 2.7.11.15]
* 103809116: beta-adrenergic receptor kinase 2 [K00910; EC 2.7.11.15]
* EVC (103800334): ellis-van Creveld syndrome protein [K19605]
* EVC2 (103804446): limbin [K19608]
* EFCAB7 (103809892): EF-hand calcium-binding domain-containing protein 7 [K23852]
* IQCE (103807291): LOW QUALITY PROTEIN: IQ domain-containing protein E [K24677]
* 103806632: beta-arrestin-1 isoform X1 [K04439]
* KIF3A (103798827): kinesin-like protein KIF3A [K10394]
* CUL3 (103800637): cullin-3 [K03869]
* 103800475: speckle-type POZ protein [K10523]
* SPOPL (103808813): speckle-type POZ protein-like isoform X1 [K10523]
